Carnitine biosynthesis in Lachancea quebecensis

Class: Amine and polyamine biosynthesis. Proteins placed by automatic annotation (unreviewed entries).

Member: trimethyllysine dioxygenase (EC 1.14.11.8). Genes: LAQU0_S02e02872g (A0A0N7ML11)
  N(6),N(6),N(6)-trimethyl-L-lysine + 2-oxoglutarate + O2 = (3S)-3-hydroxy-N(6),N(6),N(6)-trimethyl-L-lysine + succinate + CO2 [RHEA:14181]
